Cell cycle organisation > DNA replication > initiation > GINS DNA replication fork maintenance complex > component PSF2
Sequoiadendron giganteum, MapMan bin assignment (PLAZA 5.0)

Identifier: 13.2.2.5.2
Parent bin: Cell cycle organisation > DNA replication > initiation > GINS DNA replication fork maintenance complex

Genes assigned to this bin (1):
- SEGI_05999
